UDP-α-D-galacturonate biosynthesis I (from UDP-D-glucuronate)

Organism: Oryza meridionalis
Source: OmeridionalisCyc enzyme list, placed on PMN pathways by enzyme name (computationally predicted pathway/genome database)

Identifier: PWY-4861
Synonyms: UDP-galacturonic acid biosynthesis; UDP-GalA biosynthesis; UDP-D-galacturonate biosynthesis I (from UDP-D-glucuronate)
Pathway class: UDP-sugar Biosynthesis
Part of: UDP-sugars interconversion
Evidence in the reference record: computational

Summary (from the reference record of this pathway):
General Information: Galacturonate (GalA) is a major sugar residue of plant polysaccharides and a minor component of some plant arabinogalactan proteins [PMID 8727785]. GalA is also found in various cell-surface polysaccharides of different Gram-negative and Gram-positive bacteria (for review, see [PMID 15563616]). The incorporation of GalA into those polysaccharides is performed by transfer of the GalA residue from its activated nucleotide-sugar form: UDP-α-D-galacturonate (UDP-GalA). This nucleotide sugar is formed through the conversion of UDP-α-D-glucuronate (UDP-GlcA) to UDP-GalA by a nucleotide-sugar 4-epimerase. For some plants, the UDP-α-D-glucuronate biosynthesis (from myo-inositol) leading to the formation of UDP-GlcA from myo-inositol was shown to be a major source of UDP-GalA. However, myo-inositol is not always a quantitatively important source of carbon for cell wall uronide and pentose units.

Steps:
1. UDP-α-D-glucuronate => UDP-α-D-galacturonate (EC 5.1.3.6; UDP-GLUCURONATE-4-EPIMERASE-RXN)
   enzyme: UDP-glucuronate 4-epimerase, encoded by OMERI06G06710, OMERI03G09890, OMERI07G04730, OMERI02G33370, OMERI02G01550

Genes (5): OMERI06G06710, OMERI03G09890, OMERI07G04730, OMERI02G33370, OMERI02G01550
